AMP biosynthesis via salvage pathway in Jatropha curcas

Class: Purine metabolism. Proteins placed by automatic annotation (unreviewed entries).

Sub-pathway: AMP from adenine
Step 1 of 1: adenine phosphoribosyltransferase (EC 2.4.2.7). Genes: JCGZ_20795 (A0A067K1H8), JCGZ_07149 (A0A067KEZ2), JCGZ_06123 (A0A067KLP3), JCGZ_16040 (A0A067L336)
  AMP + diphosphate = 5-phospho-alpha-D-ribose 1-diphosphate + adenine [RHEA:16609]

Sub-pathway: AMP from adenosine
Step 1 of 1: adenosine kinase (EC 2.7.1.20). Genes: JCGZ_20065 (A0A067LIF4)
  adenosine + ATP = AMP + ADP + H(+) [RHEA:20824]
